# Fatty acid biosynthesis - Ptychodera flava
KEGG pathway pfll00061
Organism: Ptychodera flava (Eukaryotes > Animals > other Deuterostomes > Hemichordates)
The steps and any description are KEGG's general ones. This genome's genes are matched to them by orthology.
Class: Metabolism > Lipid metabolism

[Fatty acid biosynthesis, elongation (module M00083, complete in this genome)]
1) Acetyl-[acyl-carrier protein] + Malonyl-[acyl-carrier protein] => Acetoacetyl-[acp]. Acetyl-[acyl-carrier protein] + Malonyl-[acyl-carrier protein] <=> Acetoacetyl-[acp] + CO2 + Acyl-carrier protein (R04355, EC 2.3.1.179, 2.3.1.85). Catalysed by fatty acid synthase, animal type: 139151958; 3-oxoacyl-[acyl-carrier-protein] synthase II: 139127047, 139127091.
2) Acetoacetyl-[acp] <=> (3R)-3-Hydroxybutanoyl-[acyl-carrier protein]. (3R)-3-Hydroxybutanoyl-[acyl-carrier protein] + NADP+ <=> Acetoacetyl-[acp] + NADPH + H+ (R04533, EC 2.3.1.85, 1.1.1.-). Catalysed by fatty acid synthase, animal type: 139151958; carbonyl reductase 4 / 3-oxoacyl-[acyl-carrier protein] reductase beta subunit: 139133202.
3) (3R)-3-Hydroxybutanoyl-[acyl-carrier protein] <=> But-2-enoyl-[acyl-carrier protein]. (3R)-3-Hydroxybutanoyl-[acyl-carrier protein] <=> But-2-enoyl-[acyl-carrier protein] + H2O (R04428, EC 2.3.1.85, 4.2.1.-). Catalysed by fatty acid synthase, animal type: 139151958; 3-hydroxyacyl-thioester dehydratase, animal type: 139149583.
4) But-2-enoyl-[acyl-carrier protein] <=> Butyryl-[acp]. Butyryl-[acp] + NADP+ <=> But-2-enoyl-[acyl-carrier protein] + NADPH + H+ (R04430, EC 2.3.1.85, 1.3.1.-). Catalysed by fatty acid synthase, animal type: 139151958; mitochondrial enoyl-[acyl-carrier protein] reductase / trans-2-enoyl-CoA reductase: 139133405.
5) Butyryl-[acp] + Malonyl-[acyl-carrier protein] => 3-Oxohexanoyl-[acp]. Butyryl-[acp] + Malonyl-[acyl-carrier protein] <=> 3-Oxohexanoyl-[acp] + CO2 + Acyl-carrier protein (R04952, EC 2.3.1.179, 2.3.1.85). Catalysed by fatty acid synthase, animal type: 139151958; 3-oxoacyl-[acyl-carrier-protein] synthase II: 139127047, 139127091.
6) 3-Oxohexanoyl-[acp] <=> (3R)-3-Hydroxyhexanoyl-[acyl-carrier protein]. (3R)-3-Hydroxyhexanoyl-[acyl-carrier protein] + NADP+ <=> 3-Oxohexanoyl-[acp] + NADPH + H+ (R04953, EC 2.3.1.85, 1.1.1.-). Catalysed by fatty acid synthase, animal type: 139151958; carbonyl reductase 4 / 3-oxoacyl-[acyl-carrier protein] reductase beta subunit: 139133202.
7) (3R)-3-Hydroxyhexanoyl-[acyl-carrier protein] <=> trans-Hex-2-enoyl-[acp]. (3R)-3-Hydroxyhexanoyl-[acyl-carrier protein] <=> trans-Hex-2-enoyl-[acp] + H2O (R04954, EC 2.3.1.85, 4.2.1.-). Catalysed by fatty acid synthase, animal type: 139151958; 3-hydroxyacyl-thioester dehydratase, animal type: 139149583.
8) trans-Hex-2-enoyl-[acp] <=> Hexanoyl-[acp]. Hexanoyl-[acp] + NADP+ <=> trans-Hex-2-enoyl-[acp] + NADPH + H+ (R04956, EC 2.3.1.85, 1.3.1.-). Catalysed by fatty acid synthase, animal type: 139151958; mitochondrial enoyl-[acyl-carrier protein] reductase / trans-2-enoyl-CoA reductase: 139133405.
9) Hexanoyl-[acp] + Malonyl-[acyl-carrier protein] => 3-Oxooctanoyl-[acp]. Hexanoyl-[acp] + Malonyl-[acyl-carrier protein] <=> 3-Oxooctanoyl-[acp] + CO2 + Acyl-carrier protein (R04957, EC 2.3.1.179, 2.3.1.85). Catalysed by fatty acid synthase, animal type: 139151958; 3-oxoacyl-[acyl-carrier-protein] synthase II: 139127047, 139127091.
10) 3-Oxooctanoyl-[acp] <=> (3R)-3-Hydroxyoctanoyl-[acyl-carrier protein]. (3R)-3-Hydroxyoctanoyl-[acyl-carrier protein] + NADP+ <=> 3-Oxooctanoyl-[acp] + NADPH + H+ (R04536, EC 2.3.1.85, 1.1.1.-). Catalysed by fatty acid synthase, animal type: 139151958; carbonyl reductase 4 / 3-oxoacyl-[acyl-carrier protein] reductase beta subunit: 139133202.
11) (3R)-3-Hydroxyoctanoyl-[acyl-carrier protein] <=> trans-Oct-2-enoyl-[acp]. (3R)-3-Hydroxyoctanoyl-[acyl-carrier protein] <=> trans-Oct-2-enoyl-[acp] + H2O (R04537, EC 2.3.1.85, 4.2.1.-). Catalysed by fatty acid synthase, animal type: 139151958; 3-hydroxyacyl-thioester dehydratase, animal type: 139149583.
12) trans-Oct-2-enoyl-[acp] <=> Octanoyl-[acp]. Octanoyl-[acp] + NADP+ <=> trans-Oct-2-enoyl-[acp] + NADPH + H+ (R04959, EC 2.3.1.85, 1.3.1.-). Catalysed by fatty acid synthase, animal type: 139151958; mitochondrial enoyl-[acyl-carrier protein] reductase / trans-2-enoyl-CoA reductase: 139133405.
13) Octanoyl-[acp] + Malonyl-[acyl-carrier protein] => 3-Oxodecanoyl-[acp]. Octanoyl-[acp] + Malonyl-[acyl-carrier protein] <=> 3-Oxodecanoyl-[acp] + CO2 + Acyl-carrier protein (R04960, EC 2.3.1.179, 2.3.1.85). Catalysed by fatty acid synthase, animal type: 139151958; 3-oxoacyl-[acyl-carrier-protein] synthase II: 139127047, 139127091.
14) 3-Oxodecanoyl-[acp] <=> (3R)-3-Hydroxydecanoyl-[acyl-carrier protein]. (3R)-3-Hydroxydecanoyl-[acyl-carrier protein] + NADP+ <=> 3-Oxodecanoyl-[acp] + NADPH (R04534, EC 2.3.1.85, 1.1.1.-). Catalysed by fatty acid synthase, animal type: 139151958; carbonyl reductase 4 / 3-oxoacyl-[acyl-carrier protein] reductase beta subunit: 139133202.
15) (3R)-3-Hydroxydecanoyl-[acyl-carrier protein] <=> trans-Dec-2-enoyl-[acp]. (3R)-3-Hydroxydecanoyl-[acyl-carrier protein] <=> trans-Dec-2-enoyl-[acp] + H2O (R04535, EC 2.3.1.85, 4.2.1.-). Catalysed by fatty acid synthase, animal type: 139151958; 3-hydroxyacyl-thioester dehydratase, animal type: 139149583.
16) trans-Dec-2-enoyl-[acp] <=> Decanoyl-[acp]. Decanoyl-[acp] + NADP+ <=> trans-Dec-2-enoyl-[acp] + NADPH + H+ (R04962, EC 2.3.1.85, 1.3.1.-). Catalysed by fatty acid synthase, animal type: 139151958; mitochondrial enoyl-[acyl-carrier protein] reductase / trans-2-enoyl-CoA reductase: 139133405.
17) Decanoyl-[acp] + Malonyl-[acyl-carrier protein] => 3-Oxododecanoyl-[acp]. Decanoyl-[acp] + Malonyl-[acyl-carrier protein] <=> 3-Oxododecanoyl-[acp] + CO2 + Acyl-carrier protein (R04963, EC 2.3.1.179, 2.3.1.85). Catalysed by fatty acid synthase, animal type: 139151958; 3-oxoacyl-[acyl-carrier-protein] synthase II: 139127047, 139127091.
18) 3-Oxododecanoyl-[acp] <=> (3R)-3-Hydroxydodecanoyl-[acyl-carrier protein]. (3R)-3-Hydroxydodecanoyl-[acyl-carrier protein] + NADP+ <=> 3-Oxododecanoyl-[acp] + NADPH + H+ (R04964, EC 2.3.1.85, 1.1.1.-). Catalysed by fatty acid synthase, animal type: 139151958; carbonyl reductase 4 / 3-oxoacyl-[acyl-carrier protein] reductase beta subunit: 139133202.
19) (3R)-3-Hydroxydodecanoyl-[acyl-carrier protein] <=> trans-Dodec-2-enoyl-[acp]. (3R)-3-Hydroxydodecanoyl-[acyl-carrier protein] <=> trans-Dodec-2-enoyl-[acp] + H2O (R04965, EC 2.3.1.85, 4.2.1.-). Catalysed by fatty acid synthase, animal type: 139151958; 3-hydroxyacyl-thioester dehydratase, animal type: 139149583.
20) trans-Dodec-2-enoyl-[acp] <=> Dodecanoyl-[acyl-carrier protein]. Dodecanoyl-[acyl-carrier protein] + NADP+ <=> trans-Dodec-2-enoyl-[acp] + NADPH + H+ (R04725, EC 2.3.1.85, 1.3.1.-). Catalysed by fatty acid synthase, animal type: 139151958; mitochondrial enoyl-[acyl-carrier protein] reductase / trans-2-enoyl-CoA reductase: 139133405.
21) Dodecanoyl-[acyl-carrier protein] + Malonyl-[acyl-carrier protein] => 3-Oxotetradecanoyl-[acp]. Dodecanoyl-[acyl-carrier protein] + Malonyl-[acyl-carrier protein] <=> 3-Oxotetradecanoyl-[acp] + CO2 + Acyl-carrier protein (R04726, EC 2.3.1.179, 2.3.1.85). Catalysed by fatty acid synthase, animal type: 139151958; 3-oxoacyl-[acyl-carrier-protein] synthase II: 139127047, 139127091.
22) 3-Oxotetradecanoyl-[acp] <=> (3R)-3-Hydroxytetradecanoyl-[acyl-carrier protein]. (3R)-3-Hydroxytetradecanoyl-[acyl-carrier protein] + NADP+ <=> 3-Oxotetradecanoyl-[acp] + NADPH + H+ (R04566, EC 2.3.1.85, 1.1.1.-). Catalysed by fatty acid synthase, animal type: 139151958; carbonyl reductase 4 / 3-oxoacyl-[acyl-carrier protein] reductase beta subunit: 139133202.
23) (3R)-3-Hydroxytetradecanoyl-[acyl-carrier protein] <=> trans-Tetradec-2-enoyl-[acp]. (3R)-3-Hydroxytetradecanoyl-[acyl-carrier protein] <=> trans-Tetradec-2-enoyl-[acp] + H2O (R04568, EC 2.3.1.85, 4.2.1.-). Catalysed by fatty acid synthase, animal type: 139151958; 3-hydroxyacyl-thioester dehydratase, animal type: 139149583.
24) trans-Tetradec-2-enoyl-[acp] <=> Tetradecanoyl-[acp]. Tetradecanoyl-[acp] + NADP+ <=> trans-Tetradec-2-enoyl-[acp] + NADPH + H+ (R04967, EC 2.3.1.85, 1.3.1.-). Catalysed by fatty acid synthase, animal type: 139151958; mitochondrial enoyl-[acyl-carrier protein] reductase / trans-2-enoyl-CoA reductase: 139133405.
25) Tetradecanoyl-[acp] + Malonyl-[acyl-carrier protein] => 3-Oxohexadecanoyl-[acp]. Tetradecanoyl-[acp] + Malonyl-[acyl-carrier protein] <=> 3-Oxohexadecanoyl-[acp] + CO2 + Acyl-carrier protein (R04968, EC 2.3.1.179, 2.3.1.85). Catalysed by fatty acid synthase, animal type: 139151958; 3-oxoacyl-[acyl-carrier-protein] synthase II: 139127047, 139127091.
26) 3-Oxohexadecanoyl-[acp] <=> (3R)-3-Hydroxypalmitoyl-[acyl-carrier protein]. (3R)-3-Hydroxypalmitoyl-[acyl-carrier protein] + NADP+ <=> 3-Oxohexadecanoyl-[acp] + NADPH + H+ (R04543, EC 2.3.1.85, 1.1.1.-). Catalysed by fatty acid synthase, animal type: 139151958; carbonyl reductase 4 / 3-oxoacyl-[acyl-carrier protein] reductase beta subunit: 139133202.
27) (3R)-3-Hydroxypalmitoyl-[acyl-carrier protein] <=> trans-Hexadec-2-enoyl-[acp]. (3R)-3-Hydroxypalmitoyl-[acyl-carrier protein] <=> trans-Hexadec-2-enoyl-[acp] + H2O (R04544, EC 2.3.1.85, 4.2.1.-). Catalysed by fatty acid synthase, animal type: 139151958; 3-hydroxyacyl-thioester dehydratase, animal type: 139149583.
28) trans-Hexadec-2-enoyl-[acp] <=> Hexadecanoyl-[acp]. Hexadecanoyl-[acp] + NADP+ <=> trans-Hexadec-2-enoyl-[acp] + NADPH + H+ (R04970, EC 2.3.1.85, 1.3.1.-). Catalysed by fatty acid synthase, animal type: 139151958; mitochondrial enoyl-[acyl-carrier protein] reductase / trans-2-enoyl-CoA reductase: 139133405.

[Fatty acid biosynthesis, initiation (module M00082, complete in this genome)]
1) Acetyl-CoA <=> Malonyl-CoA. ATP + Acetyl-CoA + HCO3- <=> ADP + Orthophosphate + Malonyl-CoA (R00742, EC 6.4.1.2). Catalysed by acetyl-CoA carboxylase / biotin carboxylase 1: 139115237.
2) Malonyl-CoA => Malonyl-[acyl-carrier protein]. Malonyl-CoA + Acyl-carrier protein <=> CoA + Malonyl-[acyl-carrier protein] (R01626, EC 2.3.1.39, 2.3.1.85). Catalysed by [acyl-carrier-protein] S-malonyltransferase: 139147259; fatty acid synthase, animal type: 139151958.
3) From the substrate of step 1: Acetyl-CoA => Acetyl-[acyl-carrier protein]. Acetyl-CoA + Acyl-carrier protein <=> CoA + Acetyl-[acyl-carrier protein] (R01624, EC 2.3.1.85). Catalysed by fatty acid synthase, animal type: 139151958.
4) Acetyl-[acyl-carrier protein] + Malonyl-[acyl-carrier protein] => Acetoacetyl-[acp]. Reaction R04355 (139151958, 139127047, 139127091), as in step 1 of module M00083.

[Further reactions]
Hexadecanoic acid => Palmitoyl-CoA. ATP + Hexadecanoic acid + CoA <=> AMP + Palmitoyl-CoA + Diphosphate (R01280, EC 6.2.1.3). Catalysed by long-chain-fatty-acid---CoA ligase: 139119313, 139122565, 139122946, 139123282, 139148375; long-chain-fatty-acid---CoA ligase: 139121725.
Acyl-[acyl-carrier protein] + Malonyl-[acyl-carrier protein] => 3-Oxoacyl-[acyl-carrier protein]. Acyl-[acyl-carrier protein] + Malonyl-[acyl-carrier protein] <=> 3-Oxoacyl-[acyl-carrier protein] + CO2 + Acyl-carrier protein (R02768, EC 2.3.1.179). Catalysed by 3-oxoacyl-[acyl-carrier-protein] synthase II: 139127047, 139127091.
3-Oxoacyl-[acyl-carrier protein] <=> (3R)-3-Hydroxyacyl-[acyl-carrier protein]. (3R)-3-Hydroxyacyl-[acyl-carrier protein] + NADP+ <=> 3-Oxoacyl-[acyl-carrier protein] + NADPH + H+ (R02767, EC 1.1.1.-). Catalysed by carbonyl reductase 4 / 3-oxoacyl-[acyl-carrier protein] reductase beta subunit: 139133202.
(3R)-3-Hydroxyacyl-[acyl-carrier protein] <=> trans-2,3-Dehydroacyl-[acyl-carrier protein]. (3R)-3-Hydroxyacyl-[acyl-carrier protein] <=> trans-2,3-Dehydroacyl-[acyl-carrier protein] + H2O (R10208, EC 4.2.1.-). Catalysed by 3-hydroxyacyl-thioester dehydratase, animal type: 139149583.
trans-2,3-Dehydroacyl-[acyl-carrier protein] <=> Acyl-[acyl-carrier protein]. Acyl-[acyl-carrier protein] + NADP+ <=> trans-2,3-Dehydroacyl-[acyl-carrier protein] + NADPH + H+ (R01404, EC 1.3.1.-). Catalysed by fatty acid synthase, animal type: 139151958; mitochondrial enoyl-[acyl-carrier protein] reductase / trans-2-enoyl-CoA reductase: 139133405.
Hexadecanoyl-[acp] + Malonyl-[acyl-carrier protein] => 3-Oxostearoyl-[acp]. Hexadecanoyl-[acp] + Malonyl-[acyl-carrier protein] <=> 3-Oxostearoyl-[acp] + Acyl-carrier protein + CO2 (R07762, EC 2.3.1.179). Catalysed by 3-oxoacyl-[acyl-carrier-protein] synthase II: 139127047, 139127091.
Octanoyl-[acp] => Octanoic acid. Octanoyl-[acp] + H2O <=> Acyl-carrier protein + Octanoic acid (R08157, EC 3.1.2.21). Catalysed by medium-chain acyl-[acyl-carrier-protein] hydrolase: 139141064, 139141166.
Decanoyl-[acp] => Decanoic acid. Decanoyl-[acp] + H2O <=> Acyl-carrier protein + Decanoic acid (R08158, EC 3.1.2.21). Catalysed by medium-chain acyl-[acyl-carrier-protein] hydrolase: 139141064, 139141166.
Dodecanoyl-[acyl-carrier protein] => Dodecanoic acid. Dodecanoyl-[acyl-carrier protein] + H2O <=> Acyl-carrier protein + Dodecanoic acid (R04014, EC 3.1.2.21). Catalysed by medium-chain acyl-[acyl-carrier-protein] hydrolase: 139141064, 139141166.
Tetradecanoyl-[acp] => Tetradecanoic acid. Tetradecanoyl-[acp] + H2O <=> Acyl-carrier protein + Tetradecanoic acid (R08159, EC 3.1.2.14). Catalysed by fatty acid synthase, animal type: 139151958.
Hexadecanoyl-[acp] => Hexadecanoic acid. Hexadecanoyl-[acp] + H2O <=> Acyl-carrier protein + Hexadecanoic acid (R01706, EC 2.3.1.85). Catalysed by fatty acid synthase, animal type: 139151958.
Malonyl-CoA + Acetyl-CoA => Long-chain fatty acid. Acetyl-CoA + n Malonyl-CoA + 2n NADPH + 2n H+ <=> Long-chain fatty acid + n CO2 + 2n NADP+ + (n+1) CoA + n H2O (R05188, EC 2.3.1.85). Catalysed by fatty acid synthase, animal type: 139151958.
Long-chain fatty acid => Long-chain acyl-CoA. ATP + Long-chain fatty acid + CoA <=> AMP + Diphosphate + Long-chain acyl-CoA (R00390, EC 6.2.1.3). Catalysed by long-chain-fatty-acid---CoA ligase: 139119313, 139122565, 139122946, 139123282, 139148375; long-chain-fatty-acid---CoA ligase: 139121725.
Malonate => Malonyl-CoA. ATP + Malonate + CoA <=> AMP + Diphosphate + Malonyl-CoA (R12300, EC 6.2.1.76, 6.2.1.-). Catalysed by malonyl-CoA/methylmalonyl-CoA synthetase: 139147568.
Long-chain acyl-[acyl-carrier protein] => Long-chain fatty acid. Long-chain acyl-[acyl-carrier protein] + H2O <=> Acyl-carrier protein + Long-chain fatty acid (R12329, EC 3.1.2.21). Catalysed by medium-chain acyl-[acyl-carrier-protein] hydrolase: 139141064, 139141166.

[Other genes on the map]
139151909: acyl carrier protein, mitochondrial-like [K03955]
139114260: (3R)-3-hydroxyacyl-CoA dehydrogenase-like [K13370; EC 1.1.1.62, 1.1.1.239]
139114265: estradiol 17-beta-dehydrogenase 8-like [K13370; EC 1.1.1.62, 1.1.1.239]
139144779

[Modules complete in this genome]
beta-Oxidation, acyl-CoA synthesis (M00086)
Fatty acid biosynthesis, initiation (M00082)
Fatty acid biosynthesis, elongation (M00083)
Fatty acid biosynthesis in mitochondria, animals (M00873)
